Pathway: Mannose type O-glycan biosynthesis - Corynebacterium matruchotii
KEGG pathway cmat00515
Organism: Corynebacterium matruchotii (Prokaryotes > Bacteria > Actinomycetota > Corynebacterium)
Derived from the reference map by orthology, which does not show that the pathway is active here.
Only part of this genome's gene assignments is listed here.
Class: Metabolism > Glycan biosynthesis and metabolism

Reactions:
Dolichyl phosphate D-mannose + [Protein]-L-serine => (Man)1 (Ser/Thr)1. Dolichyl phosphate D-mannose + [Protein]-L-serine <=> Dolichyl phosphate + G13027 (R07620, EC 2.4.1.109). Catalysed by dolichyl-phosphate-mannose-protein mannosyltransferase: HBA49_10865.
